Glycogen biosynthesis in Streptomyces zinciresistens K42

Class: Glycan biosynthesis. Proteins placed by automatic annotation (unreviewed entries).

Member: glucose-1-phosphate adenylyltransferase (EC 2.7.7.27). Genes: glgC (SZN_25240, G2GHQ9)
  alpha-D-glucose 1-phosphate + ATP + H(+) = ADP-alpha-D-glucose + diphosphate [RHEA:12120]
Member: maltokinase (EC 2.7.1.175). Genes: SZN_19857 (G2GEN8), SZN_29687 (G2GK94)
  D-maltose + ATP = alpha-maltose 1-phosphate + ADP + H(+) [RHEA:31915]
Other members. Genes: glgB (SZN_19852, G2GEN7), glgB (SZN_29692, G2GK95)
